# Valine, leucine and isoleucine degradation - Hibiscus syriacus (Rose-of-Sharon)
KEGG pathway hsyr00280
Organism: Hibiscus syriacus (Rose-of-Sharon) (Eukaryotes > Plants > Eudicots > Mallow family)
Genes are placed on KEGG's reference pathway by orthology. The organism may not use every step.
Class: Metabolism > Amino acid metabolism

Leucine degradation, leucine => acetoacetate + acetyl-CoA (module M00036, partly present):
1) L-Leucine <=> 4-Methyl-2-oxopentanoate. L-Leucine + 2-Oxoglutarate <=> 4-Methyl-2-oxopentanoate + L-Glutamate (R01090, EC 2.6.1.42). Catalysed by branched-chain amino acid aminotransferase: 120125614, 120126737, 120130130, 120130578, 120133919, 120138073, 120145488, 120190832, 120194089, 120199889, 120211306, 120212147, 120216589, 120218371.
2) 4-Methyl-2-oxopentanoate + Enzyme N6-(lipoyl)lysine => [Dihydrolipoyllysine-residue (2-methylpropanoyl)transferase] S-(3-methylbutanoyl)dihydrolipoyllysine. 4-Methyl-2-oxopentanoate + Thiamin diphosphate <=> 3-Methyl-1-hydroxybutyl-ThPP + CO2 (R07601, EC 1.2.4.4). Catalysed by 2-oxoisovalerate dehydrogenase E1 component subunit alpha: 120130052, 120194872, 120195628, 120207104; 2-oxoisovalerate dehydrogenase E1 component subunit beta: 120168199, 120216729. Then: 3-Methyl-1-hydroxybutyl-ThPP + Enzyme N6-(lipoyl)lysine <=> [Dihydrolipoyllysine-residue (2-methylpropanoyl)transferase] S-(3-methylbutanoyl)dihydrolipoyllysine + Thiamin diphosphate (R07602, EC 1.2.4.4). Catalysed by 2-oxoisovalerate dehydrogenase E1 component subunit alpha: 120130052, 120194872, 120195628, 120207104; 2-oxoisovalerate dehydrogenase E1 component subunit beta: 120168199, 120216729.
3) [Dihydrolipoyllysine-residue (2-methylpropanoyl)transferase] S-(3-methylbutanoyl)dihydrolipoyllysine => 3-Methylbutanoyl-CoA + Enzyme N6-(dihydrolipoyl)lysine. Reaction R04097. No gene is listed for this step.
4) Enzyme N6-(dihydrolipoyl)lysine => Enzyme N6-(lipoyl)lysine. Enzyme N6-(dihydrolipoyl)lysine + NAD+ <=> Enzyme N6-(lipoyl)lysine + NADH + H+ (R07618, EC 1.8.1.4). Catalysed by dihydrolipoyl dehydrogenase: 120114971, 120152579, 120158583, 120178536, 120188461, 120198870, 120213885.
5) From the product of step 3: 3-Methylbutanoyl-CoA => 3-Methylcrotonyl-CoA. 3-Methylbutanoyl-CoA + FAD <=> 3-Methylcrotonyl-CoA + FADH2 (R04095, EC 1.3.8.4, 1.3.8.7). Catalysed by acyl-CoA dehydrogenase: 120114956, 120158327; isovaleryl-CoA dehydrogenase: 120144174, 120168016, 120203245.
6) 3-Methylcrotonyl-CoA => 3-Methylglutaconyl-CoA. ATP + 3-Methylcrotonyl-CoA + HCO3- <=> ADP + Orthophosphate + 3-Methylglutaconyl-CoA (R04138, EC 6.4.1.4). Catalysed by 3-methylcrotonyl-CoA carboxylase alpha subunit: 120165508, 120208265; 3-methylcrotonyl-CoA carboxylase beta subunit: 120187765.
7) 3-Methylglutaconyl-CoA <=> (S)-3-Hydroxy-3-methylglutaryl-CoA. (S)-3-Hydroxy-3-methylglutaryl-CoA <=> 3-Methylglutaconyl-CoA + H2O (R02085, EC 4.2.1.18). Catalysed by methylglutaconyl-CoA hydratase: 120186990.
8) (S)-3-Hydroxy-3-methylglutaryl-CoA => Acetoacetate. (S)-3-Hydroxy-3-methylglutaryl-CoA <=> Acetyl-CoA + Acetoacetate (R01360, EC 4.1.3.4). Catalysed by hydroxymethylglutaryl-CoA lyase: 120116437, 120184401, 120187681.

Further reactions:
  3-Methyl-2-oxobutanoic acid + Thiamin diphosphate => 2-Methyl-1-hydroxypropyl-ThPP. 3-Methyl-2-oxobutanoic acid + Thiamin diphosphate <=> 2-Methyl-1-hydroxypropyl-ThPP + CO2 (R07599, EC 1.2.4.4). Catalysed by 2-oxoisovalerate dehydrogenase E1 component subunit alpha: 120130052, 120194872, 120195628, 120207104; 2-oxoisovalerate dehydrogenase E1 component subunit beta: 120168199, 120216729.
  2-Methyl-1-hydroxypropyl-ThPP + Enzyme N6-(lipoyl)lysine <=> [Dihydrolipoyllysine-residue (2-methylpropanoyl)transferase] S-(2-methylpropanoyl)dihydrolipoyllysine + Thiamin diphosphate (R07600, EC 1.2.4.4). Catalysed by 2-oxoisovalerate dehydrogenase E1 component subunit alpha: 120130052, 120194872, 120195628, 120207104; 2-oxoisovalerate dehydrogenase E1 component subunit beta: 120168199, 120216729.
  (S)-3-Methyl-2-oxopentanoic acid + Thiamin diphosphate => 2-Methyl-1-hydroxybutyl-ThPP. (S)-3-Methyl-2-oxopentanoic acid + Thiamin diphosphate <=> 2-Methyl-1-hydroxybutyl-ThPP + CO2 (R07603, EC 1.2.4.4). Catalysed by 2-oxoisovalerate dehydrogenase E1 component subunit alpha: 120130052, 120194872, 120195628, 120207104; 2-oxoisovalerate dehydrogenase E1 component subunit beta: 120168199, 120216729.
  Enzyme N6-(lipoyl)lysine + 2-Methyl-1-hydroxybutyl-ThPP => [Dihydrolipoyllysine-residue (2-methylpropanoyl)transferase] S-(2-methylbutanoyl)dihydrolipoyllysine + Thiamin diphosphate. 2-Methyl-1-hydroxybutyl-ThPP + Enzyme N6-(lipoyl)lysine <=> [Dihydrolipoyllysine-residue (2-methylpropanoyl)transferase] S-(2-methylbutanoyl)dihydrolipoyllysine + Thiamin diphosphate (R07604, EC 1.2.4.4). Catalysed by 2-oxoisovalerate dehydrogenase E1 component subunit alpha: 120130052, 120194872, 120195628, 120207104; 2-oxoisovalerate dehydrogenase E1 component subunit beta: 120168199, 120216729.
  (S)-2-Methylbutanoyl-CoA => 2-Methylbut-2-enoyl-CoA. (S)-2-Methylbutanoyl-CoA + Acceptor <=> 2-Methylbut-2-enoyl-CoA + Reduced acceptor (R03172, EC 1.3.8.7). Catalysed by acyl-CoA dehydrogenase: 120114956, 120158327.
  2-Methylbut-2-enoyl-CoA => (2S,3S)-3-Hydroxy-2-methylbutanoyl-CoA. (2S,3S)-3-Hydroxy-2-methylbutanoyl-CoA <=> 2-Methylbut-2-enoyl-CoA + H2O (R04204, EC 4.2.1.17). Catalysed by enoyl-CoA hydratase: 120156022, 120191309, 120203092.
  2-Methylacetoacetyl-CoA => Propanoyl-CoA + Acetyl-CoA. Propanoyl-CoA + Acetyl-CoA <=> CoA + 2-Methylacetoacetyl-CoA (R00927, EC 2.3.1.16). Catalysed by acetyl-CoA acyltransferase 1: 120119746, 120130435, 120133145, 120133204, 120143565, 120143566, 120165881, 120165882, 120167705, 120167706, 120168048, 120172295, 120189941, 120219382.
  Acetyl-CoA <=> Acetoacetyl-CoA. 2 Acetyl-CoA <=> CoA + Acetoacetyl-CoA (R00238, EC 2.3.1.16, 2.3.1.9). Catalysed by acetyl-CoA C-acetyltransferase: 120133180, 120146929, 120166114, 120177154, 120195848; acetyl-CoA acyltransferase 1: 120119746, 120130435, 120133145, 120133204, 120143565, 120143566, 120165881, 120165882, 120167705, 120167706, 120168048, 120172295, 120189941, 120219382.
  Acetyl-CoA + Acetoacetyl-CoA => (S)-3-Hydroxy-3-methylglutaryl-CoA. (S)-3-Hydroxy-3-methylglutaryl-CoA + CoA <=> Acetyl-CoA + H2O + Acetoacetyl-CoA (R01978, EC 2.3.3.10). Catalysed by hydroxymethylglutaryl-CoA synthase: 120158534, 120166888.
  2-Methylpropanoyl-CoA => 2-Methylprop-2-enoyl-CoA. 2-Methylpropanoyl-CoA + Acceptor <=> 2-Methylprop-2-enoyl-CoA + Reduced acceptor (R02661, EC 1.3.8.7). Catalysed by acyl-CoA dehydrogenase: 120114956, 120158327.
  2-Methylprop-2-enoyl-CoA => (S)-3-Hydroxyisobutyryl-CoA. 2-Methylprop-2-enoyl-CoA + H2O <=> (S)-3-Hydroxyisobutyryl-CoA (R04224, EC 4.2.1.17). Catalysed by enoyl-CoA hydratase: 120156022, 120191309, 120203092.
  (S)-3-Hydroxyisobutyryl-CoA => (S)-3-Hydroxyisobutyrate. (S)-3-Hydroxyisobutyryl-CoA + H2O <=> CoA + (S)-3-Hydroxyisobutyrate (R05064, EC 3.1.2.4). Catalysed by 3-hydroxyisobutyryl-CoA hydrolase: 120132985, 120139159, 120145219, 120150055, 120154042, 120166268, 120177481, 120177662, 120196634.
  (S)-3-Hydroxyisobutyrate <=> (S)-Methylmalonate semialdehyde. (S)-3-Hydroxyisobutyrate + NAD+ <=> (S)-Methylmalonate semialdehyde + NADH + H+ (R05066, EC 1.1.1.31). Catalysed by 3-hydroxyisobutyrate dehydrogenase: 120192378, 120204985, 120211228; 3-hydroxyisobutyrate/3-hydroxypropionate dehydrogenase: 120138729.
  (S)-Methylmalonate semialdehyde => Methylmalonate. (S)-Methylmalonate semialdehyde + NAD+ + H2O <=> Methylmalonate + NADH + H+ (R03869, EC 1.2.1.3). Catalysed by aldehyde dehydrogenase (NAD+): 120118950, 120141783, 120147759, 120154301, 120155773, 120167162, 120176196, 120180352, 120184084, 120184297, 120184635, 120186543, 120192772, 120193972, 120195352, 120200894, 120201450, 120216100, 120218579; aldehyde dehydrogenase family 7 member A1: 120217774.
  Methylmalonate => (R)-Methylmalonyl-CoA. Methylmalonate + CoA + ATP <=> (R)-Methylmalonyl-CoA + AMP + Diphosphate (R03383, EC 6.2.1.-). Catalysed by malonyl-CoA/methylmalonyl-CoA synthetase: 120125458, 120169729.
  3-Methylcrotonyl-CoA <=> 3-Hydroxyisovaleryl-CoA. 3-Hydroxyisovaleryl-CoA <=> 3-Methylcrotonyl-CoA + H2O (R04137, EC 4.2.1.17). Catalysed by enoyl-CoA hydratase: 120156022, 120191309, 120203092.
  L-Valine <=> 3-Methyl-2-oxobutanoic acid. L-Valine + 2-Oxoglutarate <=> 3-Methyl-2-oxobutanoic acid + L-Glutamate (R01214, EC 2.6.1.42). Catalysed by branched-chain amino acid aminotransferase: 120125614, 120126737, 120130130, 120130578, 120133919, 120138073, 120145488, 120190832, 120194089, 120199889, 120211306, 120212147, 120216589, 120218371.
  (R)-3-Amino-2-methylpropanoate <=> 2-Methyl-3-oxopropanoate. (R)-3-Amino-2-methylpropanoate + Pyruvate <=> 2-Methyl-3-oxopropanoate + L-Alanine (R02050, EC 2.6.1.40). Catalysed by alanine-glyoxylate transaminase / (R)-3-amino-2-methylpropionate-pyruvate transaminase: 120135072, 120137919, 120159780, 120185637, 120195607, 120198581, 120200735, 120212554.
  2-Methyl-3-oxopropanoate => Propanoyl-CoA. 2-Methyl-3-oxopropanoate + CoA + NAD+ <=> Propanoyl-CoA + CO2 + NADH + H+ (R00922, EC 1.2.1.27). Catalysed by malonate-semialdehyde dehydrogenase (acetylating) / methylmalonate-semialdehyde dehydrogenase: 120171745, 120175472, 120214902.
  L-Isoleucine <=> (S)-3-Methyl-2-oxopentanoic acid. L-Isoleucine + 2-Oxoglutarate <=> (S)-3-Methyl-2-oxopentanoic acid + L-Glutamate (R02199, EC 2.6.1.42). Catalysed by branched-chain amino acid aminotransferase: 120125614, 120126737, 120130130, 120130578, 120133919, 120138073, 120145488, 120190832, 120194089, 120199889, 120211306, 120212147, 120216589, 120218371.
